Vesicle trafficking > ER export trafficking > Coat protein II (COPII) coatomer machinery > coat protein recruiting > guanyl-nucleotide exchange factor (Sec12)
Zea mays, MapMan bin assignment (PLAZA 5.0)

Identifier: 22.1.1.2.2
Parent bin: Vesicle trafficking > ER export trafficking > Coat protein II (COPII) coatomer machinery > coat protein recruiting

Genes assigned to this bin (1):
- LOC100284345 (sec12-like protein 2)
